Valine, leucine, and isoleucine metabolism in Bacteroides xylanisolvens ERR2230096
Subsystem of AGORA2 Bacteroides xylanisolvens ERR2230096, a genome-scale metabolic model of Bacteroides xylanisolvens ERR2230096, version 2.01. It holds 24 reactions and 13 genes.

- (R)-2,3-Dihydroxy-3-methylpentanoate + NADP+ <=> (R)-3-Hydroxy-3-methyl-2-oxopentanoate + H+ + NADPH in the cytosol. (R)-2,3-Dihydroxy-3-methylpentanoate:NADP+ oxidoreductase (EC 1.1.1.86), encoded by ERR2230096.contigs.RAST.CDS.1315.
- (S)-2-Aceto-2-hydroxybutanoate <=> (R)-3-Hydroxy-3-methyl-2-oxopentanoate in the cytosol. (S)-2-Aceto-2-hydroxybutanoate isomerase (EC 1.1.1.86, 5.4.99.3), encoded by ERR2230096.contigs.RAST.CDS.1315.
- (R)-2,3-Dihydroxy-3-methylbutanoate => 3-methyl-2-oxobutanoate + H2O in the cytosol. dihydroxy-acid dehydratase (2,3-dihydroxy-3-methylbutanoate) (EC 4.2.1.9), encoded by ERR2230096.contigs.RAST.CDS.1319.
- 3-Carboxy-3-hydroxy-4-methylpentanoate + CoA + H+ <=> 3-methyl-2-oxobutanoate + Acetyl-CoA + H2O in the cytosol. 3-methyl-2-oxobutanoate synthase (EC 2.3.3.13, 4.1.3.12), encoded by ERR2230096.contigs.RAST.CDS.237.
- 2-Oxoglutarate + L-valine <=> 3-methyl-2-oxobutanoate + L-glutamate in the cytosol. Valine Transaminase (EC 2.6.1.42, 2.6.1.6), encoded by ERR2230096.contigs.RAST.CDS.5226.
- Pyruvate + L-valine <=> 3-methyl-2-oxobutanoate + L-alanine in the cytosol. Valine-pyruvate aminotransferase, reversible (EC 2.6.1.66), encoded by ERR2230096.contigs.RAST.CDS.2450.
- 2-Oxoglutarate + L-isoleucine <=> 3-methyl-2-oxopentanoate + L-glutamate in the cytosol. Isoleucine Transaminase (EC 2.6.1.42), encoded by ERR2230096.contigs.RAST.CDS.5226.
- 3-methyl-2-oxopentanoate + CoA + NAD+ => 2-methylbutanoyl-CoA(4-) + CO2 + NADH in the cytosol. 2-oxoisovalerate dehydrogenase (acylating; 3-methyl-2-oxopentanoate) (EC 1.2.1.25), no gene assigned.
- 2-Oxoglutarate + L-leucine <=> 4-methyl-2-oxopentanoate + L-glutamate in the cytosol. Leucine Transaminase (EC 2.6.1.42, 2.6.1.6, 2.6.1.67), encoded by ERR2230096.contigs.RAST.CDS.5226.
- 4-methyl-2-oxopentanoate + CoA + NAD+ <=> CO2 + Isovaleryl-CoA + NADH in the cytosol. 2-oxoisovalerate dehydrogenase (acylating; 4-methyl-2-oxopentaoate) (EC 1.2.1.25), no gene assigned.
- (R)-2,3-Dihydroxy-3-methylpentanoate => 3-methyl-2-oxopentanoate + H2O in the cytosol. Dihydroxy-acid dehydratase (2,3-dihydroxy-3-methylpentanoate) (EC 4.2.1.9), encoded by ERR2230096.contigs.RAST.CDS.1319.
- 3-Carboxy-2-hydroxy-4-methylpentanoate + NAD+ <=> 3-Carboxy-4-methyl-2-oxopentanoate + H+ + NADH in the cytosol. 3-isopropylmalate dehydrogenase (EC 1.1.1.85), encoded by ERR2230096.contigs.RAST.CDS.241.
- 3-Carboxy-4-methyl-2-oxopentanoate + H+ => 4-methyl-2-oxopentanoate + CO2 in the cytosol. 2-Oxo-4-methyl-3-carboxypentanoate decarboxylation (EC 1.1.1.85), no gene assigned.
- 3-Carboxy-2-hydroxy-4-methylpentanoate <=> 2-Isopropylmaleate + H2O in the cytosol. 3-isopropylmalate dehydratase (EC 4.2.1.33), encoded by ERR2230096.contigs.RAST.CDS.239 or ERR2230096.contigs.RAST.CDS.238 or (ERR2230096.contigs.RAST.CDS.238 and ERR2230096.contigs.RAST.CDS.239).
- 2-Isopropylmaleate + H2O <=> 3-Carboxy-3-hydroxy-4-methylpentanoate in the cytosol. 2-isopropylmalate hydratase (EC 4.2.1.33), encoded by ERR2230096.contigs.RAST.CDS.239 or ERR2230096.contigs.RAST.CDS.238 or (ERR2230096.contigs.RAST.CDS.238 and ERR2230096.contigs.RAST.CDS.239).
- (R)-2,3-Dihydroxy-3-methylbutanoate + NADP+ <=> (S)-2-Acetolactate + H+ + NADPH in the cytosol. ketol-acid reductoisomerase (2,3-dihydroxy-3-methylbutanoate) (EC 1.1.1.86), encoded by ERR2230096.contigs.RAST.CDS.1315.
- (S)-2-Acetolactate + Thiamine diphosphate <=> Hydroxy ethyl Thiamin diphosphate + Pyruvate in the cytosol. 2-Acetolactate pyruvate-lyase (carboxylating) (EC 2.2.1.6), encoded by ERR2230096.contigs.RAST.CDS.1318 and ERR2230096.contigs.RAST.CDS.1317.
- 2-Oxobutanoate + Hydroxy ethyl Thiamin diphosphate <=> (S)-2-Aceto-2-hydroxybutanoate + Thiamine diphosphate in the cytosol. (S)-2-Aceto-2-hydroxybutanoate pyruvate-lyase (carboxylating) (EC 2.2.1.6), encoded by ERR2230096.contigs.RAST.CDS.1317 and ERR2230096.contigs.RAST.CDS.1318.
- H+ + Pyruvate + Thiamine diphosphate => CO2 + Hydroxy ethyl Thiamin diphosphate in the cytosol. pyruvatethiamin diphosphate acetaldehydetransferase (EC 2.2.1.6), encoded by ERR2230096.contigs.RAST.CDS.1317 and ERR2230096.contigs.RAST.CDS.1318.
- (S)-2-Acetolactate <=> 2-Oxo-3-hydroxyisovalerate in the cytosol. (S)-2-Acetolactate isomerase (EC 5.4.99.3, 1.1.1.86), encoded by ERR2230096.contigs.RAST.CDS.1315.
- (R)-2,3-Dihydroxy-3-methylbutanoate + NADP+ <=> 2-Oxo-3-hydroxyisovalerate + H+ + NADPH in the cytosol. ketol-acid reductoisomerase (2,3-dihydroxy-3-methylbutanoate) (EC 1.1.1.86), encoded by ERR2230096.contigs.RAST.CDS.1315.
- 2 H2O + 3 L-leucine => CO2 + 2 Isocaproate + Isovalerate, 3-Methylbutanoate + 3 Ammonium in the cytosol. Leucine oxidation by gut bacteria, no gene assigned.
- H+ + (S)-methylmalonyl-CoA(5-) => CO2 + Propanoyl-CoA in the cytosol. Methylmalonyl Coenzyme A Decarboxylase (EC 4.1.1.9), encoded by (ERR2230096.contigs.RAST.CDS.750 or ERR2230096.contigs.RAST.CDS.2096) or ERR2230096.contigs.RAST.CDS.753.
- 4 H2O + 5 L-valine => CO2 + H+ + 6 Isobutyrate, 2-Methylpropanoate + 5 Ammonium in the cytosol. Valine oxidation by gut bacteria, no gene assigned.

Genes: ERR2230096.contigs.RAST.CDS.1315, ERR2230096.contigs.RAST.CDS.237, ERR2230096.contigs.RAST.CDS.1317, ERR2230096.contigs.RAST.CDS.1318, ERR2230096.contigs.RAST.CDS.1319, ERR2230096.contigs.RAST.CDS.5226, ERR2230096.contigs.RAST.CDS.241, ERR2230096.contigs.RAST.CDS.239, ERR2230096.contigs.RAST.CDS.238, ERR2230096.contigs.RAST.CDS.750, ERR2230096.contigs.RAST.CDS.2096, ERR2230096.contigs.RAST.CDS.753, ERR2230096.contigs.RAST.CDS.2450